MapMan bin: Clade-specific metabolism > Brassicaceae > glucosinolate biosynthesis > aliphatic core structure > oligohomomethionine N-hydroxylase
Species: Brassica rapa
Database: MapMan bin assignment (PLAZA 5.0)
Identifier: 30.1.1.5.1
Parent bin: Clade-specific metabolism > Brassicaceae > glucosinolate biosynthesis > aliphatic core structure

Genes assigned to this bin (1):
- BraA06t24399Z
